Organism: Zea mays
Source: MapMan bin assignment (MapMan store resource 537)

Genes assigned to this bin (2):
- Zm00001d022270
- Zm00001d022271

MapMan bin: Secondary metabolism > phenolics > lignan biosynthesis > stereoselective coupling control protein (DIRIGENT)
Identifier: 9.2.3.2
Parent bin: Secondary metabolism > phenolics > lignan biosynthesis
